Glycine, serine and threonine metabolism - Rhizobium gallicum bv. gallicum
KEGG pathway rga00260
Organism: Rhizobium gallicum bv. gallicum (Prokaryotes > Bacteria > Alphaproteobacteria > Rhizobium)
The steps and any description are KEGG's general ones. This genome's genes are matched to them by orthology.
Class: Metabolism > Amino acid metabolism

Serine is derived from 3-phospho-D-glycerate, an intermediate of glycolysis, and glycine is derived from serine. Threonine is an essential amino acid, which animals cannot synthesize. In bacteria and plants, threonine is derived from aspartate.

## Threonine biosynthesis, aspartate => homoserine => threonine (module M00018, complete in this genome)
(1) L-Aspartate => 4-Phospho-L-aspartate. ATP + L-Aspartate <=> ADP + 4-Phospho-L-aspartate (R00480, EC 2.7.2.4). Catalysed by aspartate kinase: lysC (RGR602_CH03672).
(2) 4-Phospho-L-aspartate => L-Aspartate 4-semialdehyde. L-Aspartate 4-semialdehyde + Orthophosphate + NADP+ <=> 4-Phospho-L-aspartate + NADPH + H+ (R02291, EC 1.2.1.11). Catalysed by aspartate-semialdehyde dehydrogenase: asd (RGR602_CH04025), RGR602_PB00299.
(3) L-Aspartate 4-semialdehyde <=> L-Homoserine. L-Homoserine + NAD+ <=> L-Aspartate 4-semialdehyde + NADH + H+ (R01773, EC 1.1.1.3). Catalysed by homoserine dehydrogenase: hom (RGR602_CH01751). Alternatively: L-Homoserine + NADP+ <=> L-Aspartate 4-semialdehyde + NADPH + H+ (R01775, EC 1.1.1.3). Catalysed by homoserine dehydrogenase: hom.
(4) L-Homoserine => O-Phospho-L-homoserine. ATP + L-Homoserine <=> ADP + O-Phospho-L-homoserine (R01771, EC 2.7.1.39). Catalysed by homoserine kinase type II: thrB (RGR602_CH01008).
(5) O-Phospho-L-homoserine => L-Threonine. O-Phospho-L-homoserine + H2O <=> L-Threonine + Orthophosphate (R01466, EC 4.2.3.1). Catalysed by threonine synthase: thrC (RGR602_CH01029).

## Ectoine degradation, ectoine => aspartate (module M00919, complete in this genome)
(1) Ectoine => N(alpha)-Acetyl-L-2,4-diaminobutyrate. Ectoine + H2O <=> N(alpha)-Acetyl-L-2,4-diaminobutyrate (R09800, EC 3.5.4.44). Catalysed by ectoine hydrolase: eutD (RGR602_PC02175).
(2) N(alpha)-Acetyl-L-2,4-diaminobutyrate => L-2,4-Diaminobutanoate. N(alpha)-Acetyl-L-2,4-diaminobutyrate + H2O <=> L-2,4-Diaminobutanoate + Acetate (R09801, EC 3.5.1.125). Catalysed by N2-acetyl-L-2,4-diaminobutanoate deacetylase: eutE (RGR602_PC02174).
(3) L-2,4-Diaminobutanoate => L-Aspartate 4-semialdehyde. L-Glutamate + L-Aspartate 4-semialdehyde <=> 2-Oxoglutarate + L-2,4-Diaminobutanoate (R06977, EC 2.6.1.76). Catalysed by L-2,4-diaminobutyrate transaminase: RGR602_PC02187.
(4) L-Aspartate 4-semialdehyde => L-Aspartate. L-Aspartate 4-semialdehyde + NAD+ + H2O <=> L-Aspartate + NADH + H+ (R09805, EC 1.2.1.-). Catalysed by aspartate-semialdehyde dehydrogenase: RGR602_PC02186.

## Serine biosynthesis, glycerate-3P => serine (module M00020, complete in this genome)
(1) 3-Phospho-D-glycerate <=> 3-Phosphonooxypyruvate. 3-Phospho-D-glycerate + NAD+ <=> 3-Phosphonooxypyruvate + NADH + H+ (R01513, EC 1.1.1.95). Catalysed by D-3-phosphoglycerate dehydrogenase / 2-oxoglutarate reductase: serA-2 (RGR602_PA00022), serA-1 (RGR602_CH03351), RGR602_PC00427.
(2) 3-Phosphonooxypyruvate <=> O-Phospho-L-serine. O-Phospho-L-serine + 2-Oxoglutarate <=> 3-Phosphonooxypyruvate + L-Glutamate (R04173, EC 2.6.1.52). Catalysed by phosphoserine aminotransferase: serC (RGR602_CH03352).
(3) O-Phospho-L-serine => L-Serine. O-Phospho-L-serine + H2O <=> L-Serine + Orthophosphate (R00582, EC 3.1.3.3). Catalysed by phosphoserine phosphatase: RGR602_CH02442.

## Betaine biosynthesis, choline => betaine (module M00555, complete in this genome)
(1) Choline => Betaine aldehyde. Choline + Acceptor <=> Betaine aldehyde + Reduced acceptor (R01025, EC 1.1.99.1). Catalysed by choline dehydrogenase: betA (RGR602_CH01059).
(2) Betaine aldehyde => Betaine. Betaine aldehyde + NAD+ + H2O <=> Betaine + NADH + 2 H+ (R02565, EC 1.2.1.8). Catalysed by betaine-aldehyde dehydrogenase: betB (RGR602_CH01060), RGR602_PC00331. Alternatively: Betaine aldehyde + NADP+ + H2O <=> Betaine + NADPH + 2 H+ (R02566, EC 1.2.1.8). Catalysed by betaine-aldehyde dehydrogenase: betB, RGR602_PC00331.

## Glycine cleavage system (module M00621, complete in this genome)
(1) Glycine + Lipoylprotein <=> [Protein]-S8-aminomethyldihydrolipoyllysine + CO2 (R03425, EC 1.4.4.2). Catalysed by glycine cleavage system P protein (glycine dehydrogenase): gcvP (RGR602_CH02047).
(2) [Protein]-S8-aminomethyldihydrolipoyllysine + Tetrahydrofolate <=> Dihydrolipoylprotein + 5,10-Methylenetetrahydrofolate + Ammonia (R04125, EC 2.1.2.10). Catalysed by glycine cleavage system T protein (aminomethyltransferase): gcvT (RGR602_CH02045).
(3) Dihydrolipoylprotein => Lipoylprotein. Dihydrolipoylprotein + NAD+ <=> Lipoylprotein + NADH + H+ (R03815, EC 1.8.1.4). Catalysed by dihydrolipoyl dehydrogenase: lpdA (RGR602_CH01832), RGR602_CH03803, lpdV (RGR602_PC01286).
(4) From the substrate of step 2: Glycine + Tetrahydrofolate => Ammonia + 5,10-Methylenetetrahydrofolate. Glycine + Tetrahydrofolate + NAD+ <=> 5,10-Methylenetetrahydrofolate + Ammonia + CO2 + NADH + H+ (R01221, EC 1.4.1.27). Catalysed by glycine cleavage system P protein (glycine dehydrogenase): gcvP; dihydrolipoyl dehydrogenase: lpdA, RGR602_CH03803, lpdV; glycine cleavage system T protein (aminomethyltransferase): gcvT; glycine cleavage system H protein: gcvH (RGR602_CH02046).

## Betaine degradation, bacteria, betaine => pyruvate (module M00975, partly present)
(1) Betaine => N,N-Dimethylglycine. Betaine + NADH + H+ + Oxygen <=> N,N-Dimethylglycine + NAD+ + Formaldehyde + H2O (R13016, EC 1.14.13.251). Catalysed by glycine betaine monooxygenase A: RGR602_CH00963, RGR602_PC01664; glycine betaine monooxygenase B: RGR602_PC01665.
(2) N,N-Dimethylglycine => Sarcosine. Reaction R01564 or R01565 or R13028. No gene is listed for this step.
(3) Sarcosine => Glycine. Sarcosine + H2O + Oxygen <=> Glycine + Formaldehyde + Hydrogen peroxide (R00610, EC 1.5.3.1). Catalysed by sarcosine oxidase: RGR602_PC01436; sarcosine oxidase, subunit alpha: soxA-1 (RGR602_CH03505); sarcosine oxidase, subunit beta: soxB-1 (RGR602_CH03507); sarcosine oxidase, subunit delta: soxD-1 (RGR602_CH03506); sarcosine oxidase, subunit gamma: soxG-1 (RGR602_CH03504). Alternatively: Sarcosine + Tetrahydrofolate + Oxygen <=> Glycine + 5,10-Methylenetetrahydrofolate + Hydrogen peroxide (R12967, EC 1.5.3.24). Catalysed by sarcosine oxidase, subunit alpha: soxA-1; sarcosine oxidase, subunit beta: soxB-1; sarcosine oxidase, subunit delta: soxD-1; sarcosine oxidase, subunit gamma: soxG-1.
(4) Glycine <=> L-Serine. 5,10-Methylenetetrahydrofolate + Glycine + H2O <=> Tetrahydrofolate + L-Serine (R00945, EC 2.1.2.1). Catalysed by glycine hydroxymethyltransferase: glyA (RGR602_CH01396).
(5) L-Serine => Pyruvate. L-Serine <=> Pyruvate + Ammonia (R00220, EC 4.3.1.17, 4.3.1.19). Catalysed by L-serine dehydratase: sdaA (RGR602_CH02014); threonine dehydratase: RGR602_CH00350, RGR602_CH03433, RGR602_PC01668, eutB (RGR602_PC02177), ilvA (RGR602_CH01647).

## Further reactions
* L-Serine + L-Homocysteine => L-Cystathionine. L-Serine + L-Homocysteine <=> L-Cystathionine + H2O (R01290, EC 4.2.1.22). Catalysed by cystathionine beta-synthase: cysK-2 (RGR602_PC00900).
* 5-Hydroxyectoine <=> (2S,3S)-2-Acetamido-3-hydroxy-4-aminobutyrate. 5-Hydroxyectoine + H2O <=> (2S,3S)-2-Acetamido-3-hydroxy-4-aminobutyrate (R13638, EC 3.5.4.44). Catalysed by ectoine hydrolase: eutD.
* (2S,3S)-2-Acetamido-3-hydroxy-4-aminobutyrate => 4-Amino-L-allothreonine. (2S,3S)-2-Acetamido-3-hydroxy-4-aminobutyrate + H2O <=> 4-Amino-L-allothreonine + Acetate (R13639, EC 3.5.1.125). Catalysed by N2-acetyl-L-2,4-diaminobutanoate deacetylase: eutE.
* L-Threonine <=> Glycine. L-Threonine <=> Glycine + Acetaldehyde (R00751, EC 4.1.2.48). Catalysed by threonine aldolase: ltaE (RGR602_CH03466).
* Glycine <=> L-2-Amino-3-oxobutanoic acid. Acetyl-CoA + Glycine <=> CoA + L-2-Amino-3-oxobutanoic acid (R00371, EC 2.3.1.29). Catalysed by glycine C-acetyltransferase: RGR602_CH02598, RGR602_PB00358.
* Aminoacetone => Methylglyoxal. Aminoacetone + H2O + Oxygen <=> Methylglyoxal + Ammonia + Hydrogen peroxide (R02529, EC 1.4.3.4). Catalysed by monoamine oxidase: RGR602_PC00706.
* Glycine => 5-Aminolevulinate. Succinyl-CoA + Glycine <=> 5-Aminolevulinate + CoA + CO2 (R00830, EC 2.3.1.37). Catalysed by 5-aminolevulinate synthase: hemA-2 (RGR602_PC02074), hemA-1 (RGR602_CH03766).
* Glycine <=> L-Allothreonine. L-Allothreonine <=> Glycine + Acetaldehyde (R06171, EC 4.1.2.48). Catalysed by threonine aldolase: ltaE.
* L-Threonine => 2-Oxobutanoate. L-Threonine <=> 2-Oxobutanoate + Ammonia (R00996, EC 4.3.1.19). Catalysed by threonine dehydratase: RGR602_CH00350, RGR602_CH03433, RGR602_PC01668, eutB, ilvA.
* L-Threonine => L-2-Amino-3-oxobutanoic acid. L-Threonine + NAD+ <=> L-2-Amino-3-oxobutanoic acid + NADH + H+ (R01465, EC 1.1.1.103). Catalysed by threonine 3-dehydrogenase: tdh (RGR602_CH02597).
* D-Serine <=> Pyruvate. D-Serine <=> Pyruvate + Ammonia (R00221, EC 4.3.1.18). Catalysed by D-serine dehydratase: RGR602_PC00398.
* L-Serine => L-Cysteine. L-Serine + Hydrogen sulfide <=> L-Cysteine + H2O (R00891, EC 4.2.1.22). Catalysed by cystathionine beta-synthase: cysK-2.
* L-Serine => Phosphatidylserine. CDP-diacylglycerol + L-Serine <=> CMP + Phosphatidylserine (R01800, EC 2.7.8.8). Catalysed by CDP-diacylglycerol---serine O-phosphatidyltransferase: pssA (RGR602_CH01309).
* L-Serine => L-Tryptophan. L-Serine + Indoleglycerol phosphate <=> L-Tryptophan + D-Glyceraldehyde 3-phosphate + H2O (R02722, EC 4.2.1.20). Catalysed by tryptophan synthase alpha chain: trpA (RGR602_CH00020); tryptophan synthase beta chain: trpB (RGR602_CH00019).
* D-Glycerate <=> Hydroxypyruvate. D-Glycerate + NAD+ <=> Hydroxypyruvate + NADH + H+ (R01388, EC 1.1.1.81). Catalysed by glyoxylate/hydroxypyruvate reductase: ghrA-2 (RGR602_CH00652), ghrA-1 (RGR602_CH00200).
* D-Glycerate <=> Hydroxypyruvate. D-Glycerate + NADP+ <=> Hydroxypyruvate + NADPH + H+ (R01392, EC 1.1.1.79, 1.1.1.81). Catalysed by glyoxylate/hydroxypyruvate reductase: ghrA-2, ghrA-1.
* D-Glycerate => 2-Phospho-D-glycerate. D-Glycerate + ATP <=> 2-Phospho-D-glycerate + ADP (R08572, EC 2.7.1.165). Catalysed by glycerate 2-kinase: glxK (RGR602_PC00085); glycerate 2-kinase: ttuD (RGR602_PC01278).
* 2-Phospho-D-glycerate <=> 3-Phospho-D-glycerate (R01518, EC 5.4.2.11). Catalysed by 2,3-bisphosphoglycerate-dependent phosphoglycerate mutase: gpmA (RGR602_CH00190).

## Modules complete in this genome
* Serine biosynthesis, glycerate-3P => serine (M00020)
* Threonine biosynthesis, aspartate => homoserine => threonine (M00018)
* Betaine biosynthesis, choline => betaine (M00555)
* Glycine cleavage system (M00621)
* Ectoine degradation, ectoine => aspartate (M00919)
